# Base excision repair - Gloeobacter morelensis
KEGG pathway gml03410
Organism: Gloeobacter morelensis (Prokaryotes > Bacteria > Cyanobacteriota > Gloeobacter)
The steps and any description are KEGG's general ones. This genome's genes are matched to them by orthology.
Class: Genetic Information Processing > Replication and repair

Base excision repair (BER) is the predominant DNA damage repair pathway for the processing of small base lesions, derived from oxidation and alkylation damages. BER is normally defined as DNA repair initiated by lesion-specific DNA glycosylases and completed by either of the two sub-pathways: short-patch BER where only one nucleotide is replaced and long-patch BER where 2-13 nucleotides are replaced. Each sub-pathway of BER relies on the formation of protein complexes that assemble at the site of the DNA lesion and facilitate repair in a coordinated fashion. This process of complex formation appears to provide an increase in specificity and efficiency to the BER pathway, thereby facilitating the maintenance of genome integrity by preventing the accumulation of highly toxic repair intermediates.

Genes:
ISF26_08585: endonuclease III [K10773; EC 3.2.2.-, 4.2.99.18]
ISF26_15900: endonuclease III [K10773; EC 3.2.2.-, 4.2.99.18]
mutY (ISF26_10555): A/G-specific adenine glycosylase [K03575; EC 3.2.2.31]
ISF26_08695: DNA-3-methyladenine glycosylase [K03652; EC 3.2.2.21]
mutM (ISF26_15730): bifunctional DNA-formamidopyrimidine glycosylase/DNA-(apurinic or apyrimidinic site) lyase [K10563; EC 3.2.2.23, 4.2.99.18]
ISF26_14385: DNA-3-methyladenine glycosylase 2 family protein [K01247; EC 3.2.2.21]
ISF26_09335: uracil-DNA glycosylase [K21929; EC 3.2.2.27]
xth (ISF26_12070): exodeoxyribonuclease III [K01142; EC 3.1.11.2]
polA (ISF26_15805): DNA polymerase I [K02335; EC 2.7.7.7]
recJ (ISF26_13540): single-stranded-DNA-specific exonuclease RecJ [K07462; EC 3.1.-.-]
ligA (ISF26_15205): NAD-dependent DNA ligase LigA [K01972; EC 6.5.1.2]
